pyrimidine deoxyribonucleosides salvage

Organism: Malus domestica
Source: MdomesticaCyc enzyme list, placed on PMN pathways by enzyme name (computationally predicted pathway/genome database)

Reactions in order:
1. H+ + H2O + 2'-deoxycytidine => 2'-deoxyuridine + ammonium (EC 3.5.4.5; CYTIDEAM-RXN)
   enzyme: deoxycytidine deaminase, encoded by MD02G1076800, MD15G1205500
2. 2'-deoxyuridine + ATP => H+ + dUMP + ADP (EC 2.7.1.145, 2.7.1.21; DURIDKI-RXN)
   no enzyme is linked to this step in the database
3. a 5,10-methylenetetrahydrofolate + dUMP => dTMP + a 7,8-dihydrofolate (EC 2.1.1.45; THYMIDYLATESYN-RXN)
   enzyme: thymidylate synthase, encoded by MD05G1063200, MD10G1070700
4. thymidine + ATP => H+ + dTMP + ADP (EC 2.7.1.145, 2.7.1.21; THYKI-RXN)
   enzyme: thymidine kinase, encoded by MD06G1090400, MD09G1121200, MD09G1181000, MD10G1258800, MD10G1335800, MD11G1248000, MD13G1103500, MD13G1103800, MD13G1104100, MD16G1103600, MD16G1104000, MD16G1104300, MD17G1112200
5. 2'-deoxycytidine + a nucleoside triphosphate => dCMP + a nucleoside diphosphate + H+ (EC 2.7.1.74; DEOXYCYTIDINE-KINASE-RXN)
   enzyme: 2'-deoxycytidine kinase, encoded by MD05G1093300, MD10G1100400
   follows step 1

Genes (19): MD02G1076800, MD15G1205500, MD05G1063200, MD10G1070700, MD06G1090400, MD09G1121200, MD09G1181000, MD10G1258800, MD10G1335800, MD11G1248000, MD13G1103500, MD13G1103800, MD13G1104100, MD16G1103600, MD16G1104000, MD16G1104300, MD17G1112200, MD05G1093300, MD10G1100400

Identifier: PWY-7199
Pathway class: Pyrimidine Nucleotide Salvage
Part of: superpathway of pyrimidine deoxyribonucleoside salvage
Linked pathways: dTMP -> pyrimidine deoxyribonucleotide phosphorylation; dCMP -> pyrimidine deoxyribonucleotide phosphorylation
Evidence in the reference record: computational

Summary (from the reference record of this pathway):
General Background Deoxyribonucleotides are synthesised de novo at the diphosphate level through reduction of the 2’-hydroxyl group of the corresponding ribonucleotides (see pyrimidine deoxyribonucleotides de novo biosynthesis I). This reduction is mediated by the key enzyme ribonucleoside-diphosphate reductase. The de novo synthesis of ribonucleotides is very expensive, and organisms have adapted to salvage potential precursors from their environment. Since nucleotides can not be imported into the cell due to the negative charge of the phosphate groups, salvage is limited to free bases and nucleosides. Salvage is very important for many types of organisms and cells. It has been shown that in quiescent or terminally differentiated mammalian cells, resting in the G0 phase, ribonucleotide reductase is not produced due to a block during transcription and the cells rely on salvage for deoxyribonucleotides for DNA repair [PMID 3044582, 1696835]. Similarly, the salvage pathway is the sole provider of deoxyribonucleotides to be used in DNA repair or mitochondrial DNA replication in G1 cells. Studies with the plant Arabidopsis thaliana showed that uracil salvage is necessary for early development [PMID 19563437] and that uridine salvage plays a crucial role in photoassimilate allocation and partioning [PMID 21828290]. The deoxyribonucleosides enter through the cell membrane by facilitated diffusion via a low affinity, high capacity, non-concentrative nucleoside carrier protein with a wide specificity, possessed by almost all animal cells [PMID 3048401]. The next step in the salvage pathway is the phosphorylation of the nucleosides to monophosphates. Once phosphorylation occurs, the nucleotides are trapped intracellularly due to their negative charge. About This Pathway Deoxyribonucleoside kinases salvage deoxyribonucleosides by phosphorylating them at the 5' position. The key enzymes in the salvage of pyrimidine deoxyribonucleosides are thymidine kinase (EC 2.7.1.21) (which also phosphorylates deoxyuridine) and deoxycytidine kinase (EC 2.7.1.74). This salvage pathway is well characterized in bacteria [PMID 402352], mammals [PMID 7494863], and plants [PMID 22897443]. Mammalian cells contain both of these kinases. In humans deoxycytidine kinase is encoded by the DCK gene, while two isozymes, encoded by TK1 and TK2, catalyze thymidine kinase activity [PMID 6281270, 8380161]. Arabidopsis thaliana posseses two thymidine kinase genes (TK1a and TK1b), and a broad substrate range deoxynucleoside kinase encoded by a single DNK gene that can phosphorylate both 2'-deoxyuridine and 2'-deoxycytidine [PMID 22897443]. Most eubacteria also employ this salvage pathway. However, some organisms, including Escherichia coli and Salmonella enterica enterica serovar Typhi, lack the enzyme that phosphorylates deoxycytidine. The yeast Saccharomyces cerevisiae does not have any deoxyribonucleoside kinases, and thus does not possess this pathway. In addition to these two kinases, the pathway also shows how 2'-deoxycytidine can be salvaged for the synthesis of deoxythymidine nucleotides. This is enabled by deamination to 2'-deoxyuridine, followed by phosphorylation by thymidine kinase to form dUMP. The latter can be converted directly to dTMP by the action of thymidylate synthase (EC 2.1.1.45).
